Organism: Heterobasidion irregulare TC 32-1. Proteins placed by automatic annotation (unreviewed entries).

Member: very-long-chain (3R)-3-hydroxyacyl-CoA dehydratase (EC 4.2.1.134). Genes: HETIRDRAFT_476130 (W4K426)
  a very-long-chain (3R)-3-hydroxyacyl-CoA = a very-long-chain (2E)-enoyl-CoA + H2O [RHEA:45812]
Member: very-long-chain 3-oxoacyl-CoA reductase (EC 1.1.1.330). Genes: HETIRDRAFT_127021 (W4JND9)
  a very-long-chain (3R)-3-hydroxyacyl-CoA + NADP(+) = a very-long-chain 3-oxoacyl-CoA + NADPH + H(+) [RHEA:48680]

Pathway: fatty acid biosynthesis (lipid metabolism) in Heterobasidion irregulare TC 32-1.
